D-tagatose 6-phosphate degradation in Erysipelothrix larvae

Class: Carbohydrate metabolism. Proteins placed by automatic annotation (unreviewed entries).

Sub-pathway: D-glyceraldehyde 3-phosphate and glycerone phosphate from D-tagatose 6-phosphate
Step 1 of 2: tagatose-6-phosphate kinase (EC 2.7.1.144). Genes: AOC36_01885 (A0A109UGK3)
  D-tagatofuranose 6-phosphate + ATP = D-tagatofuranose 1,6-bisphosphate + ADP + H(+) [RHEA:12420]
